A KEGG organism pathway
Organism: Rhodococcus rhodochrous (Prokaryotes > Bacteria > Actinomycetota > Rhodococcus)
Genes are placed on KEGG's reference pathway by orthology. The organism may not use every step.

Reaction sequence 1 (genes listed for only part of it):
1. trans-Cinnamate => cis-3-(3-Carboxyethenyl)-3,5-cyclohexadiene-1,2-diol. trans-Cinnamate + Oxygen + NADH + H+ <=> cis-3-(3-Carboxyethenyl)-3,5-cyclohexadiene-1,2-diol + NAD+ (R06783, EC 1.14.12.19). Catalysed by 3-phenylpropionate/trans-cinnamate dioxygenase ferredoxin reductase component: thcD_1 (4535765_00396), andAa (4535765_01806); 3-phenylpropionate/trans-cinnamate dioxygenase ferredoxin component: hcaC (4535765_00394).
2. cis-3-(3-Carboxyethenyl)-3,5-cyclohexadiene-1,2-diol => trans-2,3-Dihydroxycinnamate. Reaction R06785. No gene is listed for this step.
3. From the substrate of step 1: trans-Cinnamate => trans-3-Hydroxycinnamate. Reaction R06781. No gene is listed for this step.
4. trans-3-Hydroxycinnamate => trans-2,3-Dihydroxycinnamate. trans-3-Hydroxycinnamate + Oxygen + NADH + H+ <=> trans-2,3-Dihydroxycinnamate + H2O + NAD+ (R06787, EC 1.14.13.127). Catalysed by 3-(3-hydroxy-phenyl)propionate hydroxylase: mhpA_1 (4535765_01429), mhpA_2 (4535765_03253), mhpA_3 (4535765_04588).
5. trans-2,3-Dihydroxycinnamate => 2-Hydroxy-6-ketononatrienedioate. trans-2,3-Dihydroxycinnamate + Oxygen <=> 2-Hydroxy-6-ketononatrienedioate (R06788, EC 1.13.11.16). Catalysed by 2,3-dihydroxyphenylpropionate 1,2-dioxygenase: mhpB_2 (4535765_04590).
6. 2-Hydroxy-6-ketononatrienedioate => 2-Hydroxy-2,4-pentadienoate. 2-Hydroxy-6-ketononatrienedioate + H2O <=> 2-Hydroxy-2,4-pentadienoate + Fumarate (R06789, EC 3.7.1.14). Catalysed by 2-hydroxy-6-oxonona-2,4-dienedioate hydrolase: mhpC (4535765_01482), hsaD_5 (4535765_04583).
7. 2-Hydroxy-2,4-pentadienoate => 4-Hydroxy-2-oxopentanoate. 2-Hydroxy-2,4-pentadienoate + H2O <=> 4-Hydroxy-2-oxopentanoate (R02601, EC 4.2.1.80). Catalysed by 2-keto-4-pentenoate hydratase: cmtF (4535765_04743).
8. 4-Hydroxy-2-oxopentanoate => Acetaldehyde. Acetaldehyde + Pyruvate <=> 4-Hydroxy-2-oxopentanoate (R00750, EC 4.1.3.39). Catalysed by 4-hydroxy 2-oxovalerate aldolase: mhpE (4535765_04741).
9. Acetaldehyde <=> Acetyl-CoA. Acetaldehyde + CoA + NAD+ <=> Acetyl-CoA + NADH + H+ (R00228, EC 1.2.1.10). Catalysed by acetaldehyde dehydrogenase: dmpF (4535765_04742).

Further reactions:
- 2-(1,2-Epoxy-1,2-dihydrophenyl)acetyl-CoA <=> 2-Oxepin-2(3H)-ylideneacetyl-CoA (R09837, EC 5.3.3.18). Catalysed by 2-(1,2-epoxy-1,2-dihydrophenyl)acetyl-CoA isomerase: 4535765_01882.
- 3-Oxo-5,6-dehydrosuberyl-CoA => 5-Carboxy-2-pentenoyl-CoA. 3-Oxo-5,6-dehydrosuberyl-CoA + CoA <=> 5-Carboxy-2-pentenoyl-CoA + Acetyl-CoA (R09839, EC 2.3.1.223). Catalysed by 2-(1,2-epoxy-1,2-dihydrophenyl)acetyl-CoA isomerase: 4535765_01882.
- 5-Carboxy-2-pentenoyl-CoA => (3S)-3-Hydroxyadipyl-CoA. 5-Carboxy-2-pentenoyl-CoA + H2O <=> (3S)-3-Hydroxyadipyl-CoA (R06942, EC 4.2.1.17). Catalysed by enoyl-CoA hydratase: echA8_6 (4535765_01664), 4535765_03204.
- (3S)-3-Hydroxyadipyl-CoA => 3-Oxoadipyl-CoA. (3S)-3-Hydroxyadipyl-CoA + NAD+ <=> 3-Oxoadipyl-CoA + NADH + H+ (R06941, EC 1.1.1.157). Catalysed by 3-hydroxybutyryl-CoA dehydrogenase: fadB2_1 (4535765_03765), fadB2_2 (4535765_04424).
- 3-(2,3-Dihydroxyphenyl)propanoate => 2-Hydroxy-6-oxonona-2,4-diene-1,9-dioate. 3-(2,3-Dihydroxyphenyl)propanoate + Oxygen <=> 2-Hydroxy-6-oxonona-2,4-diene-1,9-dioate (R04376, EC 1.13.11.16). Catalysed by 2,3-dihydroxyphenylpropionate 1,2-dioxygenase: mhpB_2.
- 2-Hydroxy-6-oxonona-2,4-diene-1,9-dioate => Succinate + 2-Hydroxy-2,4-pentadienoate. 2-Hydroxy-2,4-pentadienoate + Succinate <=> 2-Hydroxy-6-oxonona-2,4-diene-1,9-dioate + H2O (R02603, EC 3.7.1.14). Catalysed by 2-hydroxy-6-oxonona-2,4-dienedioate hydrolase: mhpC, hsaD_5.
- 3-(3-Hydroxyphenyl)propanoic acid => 3-(2,3-Dihydroxyphenyl)propanoate. 3-(3-Hydroxyphenyl)propanoic acid + Oxygen + NADH + H+ <=> 3-(2,3-Dihydroxyphenyl)propanoate + H2O + NAD+ (R06786, EC 1.14.13.127). Catalysed by 3-(3-hydroxy-phenyl)propionate hydroxylase: mhpA_1, mhpA_2, mhpA_3.
- Phenylpropanoate => cis-3-(Carboxy-ethyl)-3,5-cyclo-hexadiene-1,2-diol. Phenylpropanoate + Oxygen + NADH + H+ <=> cis-3-(Carboxy-ethyl)-3,5-cyclo-hexadiene-1,2-diol + NAD+ (R06782, EC 1.14.12.19). Catalysed by 3-phenylpropionate/trans-cinnamate dioxygenase ferredoxin reductase component: thcD_1, andAa; 3-phenylpropionate/trans-cinnamate dioxygenase ferredoxin component: hcaC.
- Phenylpyruvate <=> L-Phenylalanine. L-Phenylalanine + 2-Oxoglutarate <=> Phenylpyruvate + L-Glutamate (R00694, EC 2.6.1.9). Catalysed by histidinol-phosphate aminotransferase: pat (4535765_00279), hisC (4535765_02904).
- Phenylpyruvate => 2-Hydroxyphenylacetate. Phenylpyruvate + Oxygen <=> 2-Hydroxyphenylacetate + CO2 (R01372, EC 1.13.11.27). Catalysed by 4-hydroxyphenylpyruvate dioxygenase: hpd1 (4535765_04512).
- Phenylacetaldehyde <=> Phenylacetic acid. Phenylacetaldehyde + NAD+ + H2O <=> Phenylacetic acid + NADH + H+ (R02536, EC 1.2.1.39). Catalysed by phenylacetaldehyde dehydrogenase: aldH1 (4535765_01285).
- 2-Phenylacetamide => Phenylacetic acid. 2-Phenylacetamide + H2O <=> Phenylacetic acid + Ammonia (R02540, EC 3.5.1.4). Catalysed by amidase: gatA_3 (4535765_01846), gatA_4 (4535765_03096), nylA (4535765_03199), gatA_8 (4535765_04474).
- L-Phenylalanine => 2-Phenylacetamide. L-Phenylalanine + Oxygen <=> 2-Phenylacetamide + CO2 (R00698, EC 1.11.1.21). Catalysed by catalase-peroxidase: katG2 (4535765_03033).
- Phenethylamine <=> Phenylacetaldehyde. Phenethylamine + Oxygen + H2O <=> Phenylacetaldehyde + Ammonia + Hydrogen peroxide (R02613, EC 1.4.3.21). Catalysed by primary-amine oxidase: tynA (4535765_03812).
- Phenylethyl alcohol <=> Phenylacetaldehyde. Phenylethyl alcohol + NAD+ <=> Phenylacetaldehyde + NADH + H+ (R02611, EC 1.1.1.90). Catalysed by aryl-alcohol dehydrogenase: xylB_1 (4535765_00363), xylB_2 (4535765_00422).

Name of this pathway: Phenylalanine metabolism - Rhodococcus rhodochrous
KEGG pathway rrt00360
Class: Metabolism > Amino acid metabolism

Modules complete in this genome:
- Trans-cinnamate degradation, trans-cinnamate => acetyl-CoA (M00545)
